One subsystem of EMBL GEMs Halonatronum saccharophilum DSM 13868, a genome-scale metabolic model of Halonatronum saccharophilum DSM 13868: 9 reactions and 7 genes.
The model file names no subsystems; reactions are grouped by the subsystem or pathway that their identifiers have in BiGG, VMH, KEGG or MetaCyc, so a group may be only a fragment of its pathway.

1. Alanine glyoxylate aminotransferase  irreversible, EC 2.6.1.44
   L-Alanine + Glyoxylate ⇌ Glycine + Pyruvate  (cytosol)
   Genes: WP_027339719.1

2. Glycine hydroxymethyltransferase, reversible, EC 2.1.2.1
   L-Serine + 5,6,7,8-Tetrahydrofolate ⇌ Glycine + H2O + 5,10-Methylenetetrahydrofolate  (cytosol)
   Genes: WP_027339909.1

3. Glycine C-acetyltransferase, EC 2.3.1.37
   Acetyl-CoA + Glycine ⇌ L-2-Amino-3-oxobutanoate + CoA  (cytosol)
   Genes: WP_027338855.1

4. D-serine dehydrogenase
   NADP+ + D-Serine ⇌ 2-Aminomalonate semialdehyde + H+ + NADPH  (cytosol)
   Genes: WP_027339846.1

5. L-serine dehydrogenase, EC 1.1.1.276
   NADP+ + L-Serine ⇌ 2-Aminomalonate semialdehyde + H+ + NADPH  (cytosol)
   Genes: WP_027339846.1

6. Phosphoglycerate dehydrogenase, EC 1.1.1.95
   3-Phospho-D-glycerate + NAD+ → 3-Phosphohydroxypyruvate + H+ + NADH  (cytosol)
   Genes: WP_035571501.1

7. Phosphoserine transaminase, EC 2.6.1.52
   3-Phosphohydroxypyruvate + L-Glutamate → 2-Oxoglutarate + O-Phospho-L-serine  (cytosol)

8. Phosphoserine phosphatase (L-serine), EC 3.1.3.3
   H2O + O-Phospho-L-serine → Phosphate + L-Serine  (cytosol)
   Genes: WP_084804344.1

9. L-serine deaminase, EC 4.3.1.19
   L-Serine → Ammonium + Pyruvate  (cytosol)
   Genes: WP_027340808.1

Subsystem: Glycine and Serine Metabolism